UDP-alpha-D-glucuronate biosynthesis in Aspergillus turcosus

Class: Nucleotide-sugar biosynthesis. Proteins placed by automatic annotation (unreviewed entries).

Sub-pathway: UDP-alpha-D-glucuronate from UDP-alpha-D-glucose
Step 1 of 1: UDP-glucose 6-dehydrogenase (EC 1.1.1.22). Genes: CFD26_103773 (A0A3R7F4V8), CFD26_104259 (A0A3R7GCV2)
  UDP-alpha-D-glucose + 2 NAD(+) + H2O = UDP-alpha-D-glucuronate + 2 NADH + 3 H(+) [RHEA:23596]
